Organism: Photorhabdus australis subsp. thailandensis. Proteins placed by automatic annotation (unreviewed entries).

Sub-pathway: dTMP from thymine
Step 1 of 2: thymidine phosphorylase (EC 2.4.2.4); pyrimidine-nucleoside phosphorylase (EC 2.4.2.2). Genes: deoA (Ppb6_03945, A0A1C0TYV5)
  thymidine + phosphate = 2-deoxy-alpha-D-ribose 1-phosphate + thymine [RHEA:16037]

Pathway: dTMP biosynthesis via salvage pathway (pyrimidine metabolism) in Photorhabdus australis subsp. thailandensis.
